A KEGG organism pathway
Organism: Bacillus tequilensis (Prokaryotes > Bacteria > Bacilli > Bacillus)
Projected from a reference pathway through KEGG orthologs, so not all of it need apply to this organism.
Only part of this genome's gene assignments is listed here.

Interactions and regulation (reference wiring, genes placed by orthology):
- bla inhibits beta-Lactam antibiotics.
- beta-Lactam antibiotics inhibits G4P54_11700 [mrcA], G4P54_05370 [pbp2A] and bmrA.
- beta-Lactam antibiotics indirectly activates oppB group (oppB, oppC, oppD, oppF, G4P54_06010 [oppA]).
- oppB group indirectly activates G4P54_01060 [nagZ].

Genes:
- G4P54_01060: hypothetical protein [K01207; EC 3.2.1.52]
- G4P54_11700: PBP1A family penicillin-binding protein [K05366; EC 2.4.99.28, 3.4.16.4]
- oppF (G4P54_06030): oligopeptide ABC transporter ATP-binding protein OppF [K10823]
- G4P54_05370: PBP1A family penicillin-binding protein [K12555; EC 2.4.99.28, 3.4.16.4]
- G4P54_06010: oligopeptide transport system substrate-binding protein [K15580]
- oppB (G4P54_06015): oligopeptide ABC transporter permease OppB [K15581]
- oppC (G4P54_06020): oligopeptide ABC transporter permease OppC [K15582]
- oppD (G4P54_06025): oligopeptide ABC transporter ATP-binding protein OppD [K15583]
- bla (G4P54_10780): class A beta-lactamase [K17836; EC 3.5.2.6]
- bmrA (G4P54_17890): multidrug resistance ABC transporter ATP-binding protein/permease BmrA [K18104; EC 7.6.2.2]

The pathway described above: beta-Lactam resistance - Bacillus tequilensis
KEGG pathway bteq01501
Class: Human Diseases > Drug resistance: antimicrobial
